Organism: Camponotus floridanus. Proteins placed by automatic annotation (unreviewed entries).

Sub-pathway: CTP from UDP
Step 2 of 2: CTP synthase (glutamine hydrolyzing) (EC 6.3.4.2). Genes: EAG_15328 (E2AHY1)
  UTP + L-glutamine + ATP + H2O = CTP + L-glutamate + ADP + phosphate + 2 H(+) [RHEA:26426]

Pathway: CTP biosynthesis via de novo pathway (pyrimidine metabolism) in Camponotus floridanus.
